Secondary metabolism > terpenoids > carotenoid biosynthesis > xanthophylls
Tripterygium wilfordii, MapMan bin assignment (PLAZA 5.0)

Identifier: 9.1.6.2
Parent bin: Secondary metabolism > terpenoids > carotenoid biosynthesis
Child terms with annotated genes: Secondary metabolism > terpenoids > carotenoid biosynthesis > xanthophylls > carotenoid hydroxylase activities (5); Secondary metabolism > terpenoids > carotenoid biosynthesis > xanthophylls > violaxanthin de-epoxidase (VDE) (1); Secondary metabolism > terpenoids > carotenoid biosynthesis > xanthophylls > zeaxanthin epoxidase (ZEP) (1); Secondary metabolism > terpenoids > carotenoid biosynthesis > xanthophylls > neoxanthin synthase (ABA4) (2); Secondary metabolism > terpenoids > carotenoid biosynthesis > xanthophylls > neoxanthin biosynthesis cofactor (NXD1) (1)

Secondary metabolism > terpenoids > carotenoid biosynthesis > xanthophylls > carotenoid hydroxylase activities (5):
TWI59G0800, TWI74G0518, TWI14G0998, TWI32G0878, TWI39G0086

Secondary metabolism > terpenoids > carotenoid biosynthesis > xanthophylls > violaxanthin de-epoxidase (VDE) (1):
TWI34G1215

Secondary metabolism > terpenoids > carotenoid biosynthesis > xanthophylls > zeaxanthin epoxidase (ZEP) (1):
TWI09G0920

Secondary metabolism > terpenoids > carotenoid biosynthesis > xanthophylls > neoxanthin synthase (ABA4) (2):
TWI77G0167, TWI53G0853

Secondary metabolism > terpenoids > carotenoid biosynthesis > xanthophylls > neoxanthin biosynthesis cofactor (NXD1) (1):
- TWI36G0175
